Organism: Anthoceros agrestis
Source: MapMan bin assignment (PLAZA 5.0)

Genes assigned to this bin (2):
- AagrBONN_evm.TU.Sc2ySwM_228.4449
- AagrBONN_evm.TU.Sc2ySwM_344.2231

MapMan bin: Protein homeostasis > ubiquitin-proteasome system > 26S proteasome > 19S regulatory particle > non-ATPase components > regulatory component RPN7
Identifier: 19.2.5.2.2.6
Parent bin: Protein homeostasis > ubiquitin-proteasome system > 26S proteasome > 19S regulatory particle > non-ATPase components
